Organism: Planktothrix tepida PCC 9214. Proteins placed by automatic annotation (unreviewed entries).

Member: acyl phosphate:glycerol-3-phosphate acyltransferase (EC 2.3.1.275). Genes: plsY (PL9214500102, A0A1J1LK43)
  an acyl phosphate + sn-glycerol 3-phosphate = a 1-acyl-sn-glycero-3-phosphate + phosphate [RHEA:34075]
Member: phosphate acyltransferase (EC 2.3.1.274). Genes: plsX (PL9214500270, A0A1J1LKK1)
  a fatty acyl-[ACP] + phosphate = an acyl phosphate + holo-[ACP] [RHEA:42292]

Pathway: phospholipid metabolism (lipid metabolism) in Planktothrix tepida PCC 9214.
